# Nucleotide metabolism > purines > ribonucleotide (RN) anabolism > aminoimidazole RN carboxylase

Organism: Zea mays
Source: MapMan bin assignment (PLAZA 5.0)

Genes assigned to this bin (2):
- LOC100501865 (phosphoribosylaminoimidazole carboxylase family protein / AIR carboxylase family protein)
- LOC103630165 (phosphoribosylaminoimidazole carboxylase, chloroplastic)

Identifier: 6.1.1.6
Parent bin: Nucleotide metabolism > purines > ribonucleotide (RN) anabolism
